Organism: Prunus persica. Proteins placed by automatic annotation (unreviewed entries).

Sub-pathway: CTP from UDP
Step 2 of 2: CTP synthase (glutamine hydrolyzing) (EC 6.3.4.2). Genes: PRUPE_8G269700 (M5W6F0), PRUPE_4G123500 (M5WFT0), PRUPE_5G049900 (M5WM05), PRUPE_4G123800 (A0A251PJM3), PRUPE_2G069100 (A0A251QDK5)
  UTP + L-glutamine + ATP + H2O = CTP + L-glutamate + ADP + phosphate + 2 H(+) [RHEA:26426]

Not placed at a step:
Other members. Genes: PRUPE_7G120600 (M5WDK0), PRUPE_6G157900 (A0A251NRA7), PRUPE_2G090800 (A0A251QGN8)

Pathway: CTP biosynthesis via de novo pathway (pyrimidine metabolism) in Prunus persica.
